Pathway: Ribosome - Takifugu flavidus (sansaifugu)
KEGG pathway tfs03010
Organism: Takifugu flavidus (sansaifugu) (Eukaryotes > Animals > Fishes > other Teleostei)
The steps and any description are KEGG's general ones. This genome's genes are matched to them by orthology.
Class: Genetic Information Processing > Translation

Genes
  mrpl1 (130525395): large subunit ribosomal protein L1 [K02863]
  mrpl10 (130536422): large subunit ribosomal protein L10 [K02864]
  rpl10a (130530181): large subunit ribosomal protein L10Ae [K02865]
  mrpl11 (130530823): large subunit ribosomal protein L11 [K02867]
  rpl11 (130517820): large subunit ribosomal protein L11e [K02868]
  rpl12 (130518989): large subunit ribosomal protein L12e [K02870]
  rpl13a (130513226): large subunit ribosomal protein L13Ae [K02872]
  rpl13 (130521457): large subunit ribosomal protein L13e [K02873]
  mrpl14 (130533561): large subunit ribosomal protein L14 [K02874]
  rpl14 (130518111): large subunit ribosomal protein L14e [K02875]
  mrpl15 (130513912): large subunit ribosomal protein L15 [K02876]
  rpl15 (130517875): large subunit ribosomal protein L15e [K02877]
  mrpl16 (130516608): large subunit ribosomal protein L16 [K02878]
  mrpl17 (130519740): large subunit ribosomal protein L17 [K02879]
  rpl17 (130517747): large subunit ribosomal protein L17e [K02880]
  mrpl18 (130531771): large subunit ribosomal protein L18 [K02881]
  rpl18a (130519792): large subunit ribosomal protein L18Ae [K02882]
  rpl18 (130533036): large subunit ribosomal protein L18e [K02883]
  rpl19 (130515378): large subunit ribosomal protein L19e [K02885]
  130539971: large subunit ribosomal protein L19e [K02885]
  mrpl2 (130533296): large subunit ribosomal protein L2 [K02886]
  mrpl20 (130524488): large subunit ribosomal protein L20 [K02887]
  mrpl21 (130527528): large subunit ribosomal protein L21 [K02888]
  rpl21 (130513742): large subunit ribosomal protein L21e [K02889]
  mrpl22 (130537340): large subunit ribosomal protein L22 [K02890]
  rpl22l1 (130514227): large subunit ribosomal protein L22e [K02891]
  rpl22 (130524790): large subunit ribosomal protein L22e [K02891]
  mrpl23 (130536359): large subunit ribosomal protein L23 [K02892]
  rpl23a (130537993): large subunit ribosomal protein L23Ae [K02893]
  rpl23 (130515511): large subunit ribosomal protein L23e [K02894]
  mrpl24 (130518605): large subunit ribosomal protein L24 [K02895]
  rpl24 (130528217): large subunit ribosomal protein L24e [K02896]
  rsl24d1 (130536287): large subunit ribosomal protein L24e [K02896]
  rpl26 (130530947): large subunit ribosomal protein L26e [K02898]
  rpl27a (130536341): large subunit ribosomal protein L27Ae [K02900]
  rpl27 (130515554): large subunit ribosomal protein L27e [K02901]
  mrpl28 (130535441): large subunit ribosomal protein L28 [K02902]
  rpl28 (130517112): large subunit ribosomal protein L28e [K02903]
  rpl29 (130524622): large subunit ribosomal protein L29e [K02905]
  mrpl3 (130518754): large subunit ribosomal protein L3 [K02906]
  mrpl30 (130536127): large subunit ribosomal protein L30 [K02907]
  rpl30 (130518692): large subunit ribosomal protein L30e [K02908]
  rpl31 (130522189): large subunit ribosomal protein L31e [K02910]
  mrpl32 (130533132): large subunit ribosomal protein L32 [K02911]
  rpl32 (130530077): large subunit ribosomal protein L32e [K02912]
  mrpl33 (130539666): large subunit ribosomal protein L33 [K02913]
  mrpl34 (130538862): large subunit ribosomal protein L34 [K02914]
  rpl34 (130522084): large subunit ribosomal protein L34e [K02915]
  mrpl35 (130513268): large subunit ribosomal protein L35 [K02916]
  rpl35a (130535459): large subunit ribosomal protein L35Ae [K02917]
  rpl35 (130525758): large subunit ribosomal protein L35e [K02918]
  rpl36 (130529303): large subunit ribosomal protein L36e [K02920]
  rpl37a (130538725): large subunit ribosomal protein L37Ae [K02921]
  rpl37 (130517114): large subunit ribosomal protein L37e [K02922]
  rpl39 (130531427): large subunit ribosomal protein L39e [K02924]
  130514905: large subunit ribosomal protein L3e [K02925]
  rpl3 (130515536): large subunit ribosomal protein L3e [K02925]
  uba52 (130528283): ubiquitin-60S ribosomal protein L40 [K02927]
  rpl36a (130531554): large subunit ribosomal protein L44e [K02929]
  rpl4 (130535836): large subunit ribosomal protein L4e [K02930]
  rpl6 (130526101): large subunit ribosomal protein L6e [K02934]
  rpl7a (130516768): large subunit ribosomal protein L7Ae [K02936]
  rpl7 (130514193): large subunit ribosomal protein L7e [K02937]
  rpl8 (130533477): large subunit ribosomal protein L8e [K02938]
  mrpl9 (130518612): large subunit ribosomal protein L9 [K02939]
  rpl9 (130526975): large subunit ribosomal protein L9e [K02940]
  rplp0 (130524327): large subunit ribosomal protein LP0 [K02941]
  rplp1 (130518177): large subunit ribosomal protein LP1 [K02942]
  rplp2a (130523811): large subunit ribosomal protein LP2 [K02943]
  130520264: small subunit ribosomal protein S10e [K02947]
  rps10 (130524216): small subunit ribosomal protein S10e [K02947]
  mrps11 (130517285): small subunit ribosomal protein S11 [K02948]
  rps11 (130515010): small subunit ribosomal protein S11e [K02949]
  mrps12 (130531596): small subunit ribosomal protein S12 [K02950]
  rps12 (130515664): small subunit ribosomal protein S12e [K02951]
  rps13 (130536257): small subunit ribosomal protein S13e [K02953]
  mrps14 (130539280): small subunit ribosomal protein S14 [K02954]
  rps14 (130538078): small subunit ribosomal protein S14e [K02955]
  mrps15 (130532360): small subunit ribosomal protein S15 [K02956]
  rps15a (130527774): small subunit ribosomal protein S15Ae [K02957]
  rps15 (130538496): small subunit ribosomal protein S15e [K02958]
  mrps16 (130524661): small subunit ribosomal protein S16 [K02959]
  rps16 (130519253): small subunit ribosomal protein S16e [K02960]
  mrps17 (130537627): small subunit ribosomal protein S17 [K02961]
  130521630: small subunit ribosomal protein S17e [K02962]
  zgc:114188 (130536894): small subunit ribosomal protein S17e [K02962]
  mrps18a (130516240): small subunit ribosomal protein S18 [K02963]
  mrps18c (130517025): small subunit ribosomal protein S18 [K02963]
  rps18 (130518148): small subunit ribosomal protein S18e [K02964]
  rps19 (130519715): small subunit ribosomal protein S19e [K02966]
  mrps2 (130517011): small subunit ribosomal protein S2 [K02967]
  rps20 (130513532): small subunit ribosomal protein S20e [K02969]
  mrps21 (130518823): small subunit ribosomal protein S21 [K02970]
  rps21 (130530262): small subunit ribosomal protein S21e [K02971]
  rps23 (130524475): small subunit ribosomal protein S23e [K02973]
  rps24 (130533587): small subunit ribosomal protein S24e [K02974]
  130523863: small subunit ribosomal protein S26e [K02976]
  rps27a (130533969): ubiquitin-40S ribosomal protein S27a [K02977]
  rps27.1 (130518105): small subunit ribosomal protein S27e [K02978]
  rps27.2 (130532314): small subunit ribosomal protein S27e [K02978]
  rps27l (130536277): small subunit ribosomal protein S27e [K02978]
  rps28 (130538498): small subunit ribosomal protein S28e [K02979]
  rps29 (130516010): small subunit ribosomal protein S29e [K02980]
  rps2 (130514916): small subunit ribosomal protein S2e [K02981]
  faua (130515728): small subunit ribosomal protein S30e [K02983]
  rps3a (130527707): small subunit ribosomal protein S3Ae [K02984]
  rps3 (130534742): small subunit ribosomal protein S3e [K02985]
  rps4x (130523117): small subunit ribosomal protein S4e [K02987]
  mrps5 (130533882): small subunit ribosomal protein S5 [K02988]
  rps5 (130517907): small subunit ribosomal protein S5e [K02989]
  mrps6 (130534289): small subunit ribosomal protein S6 [K02990]
  rps6 (130526667): 40S ribosomal protein S6 [K02991]
  mrps7 (130515494): small subunit ribosomal protein S7 [K02992]
  rps7 (130516272): small subunit ribosomal protein S7e [K02993]
  rps8a (130538596): small subunit ribosomal protein S8e [K02995]
  mrps9 (130522287): small subunit ribosomal protein S9 [K02996]
  rps9 (130533043): small subunit ribosomal protein S9e [K02997]
  rpsa (130515582): small subunit ribosomal protein SAe [K02998]
  rack1 (130531381): guanine nucleotide-binding protein subunit beta-2-like 1 [K14753]
  mrpl58 (130539268): peptidyl-tRNA hydrolase ICT1, mitochondrial [K15033; EC 3.1.1.29]
  aurkaip1 (130529765): aurora kinase A-interacting protein [K16830]
  mrps22 (130535204): small subunit ribosomal protein S22 [K17401]
  mrps23 (130535623): small subunit ribosomal protein S23 [K17402]
  mrps24 (130517248): small subunit ribosomal protein S24 [K17403]
  mrps25 (130530076): small subunit ribosomal protein S25 [K17404]
  mrps26 (130539722): small subunit ribosomal protein S26 [K17405]
  mrps27 (130525406): small subunit ribosomal protein S27 [K17406]
  mrps28 (130527533): small subunit ribosomal protein S28 [K17407]
  dap3 (130532308): small subunit ribosomal protein S29 [K17408]
  mrps30 (130526139): small subunit ribosomal protein S30 [K17409]
  mrps31 (130537768): small subunit ribosomal protein S31 [K17410]
  mrps33 (130519264): small subunit ribosomal protein S33 [K17411]
  mrps34 (130515153): small subunit ribosomal protein S34 [K17412]
  mrps35 (130536723): small subunit ribosomal protein S35 [K17413]
  kgd4 (130526447): small subunit ribosomal protein S36 [K17414]
  mrpl37 (130538622): large subunit ribosomal protein L37 [K17418]
  mrpl38 (130538951): large subunit ribosomal protein L38 [K17419]
  mrpl39 (130522363): large subunit ribosomal protein L39 [K17420]
  mrpl42 (130519285): large subunit ribosomal protein L42 [K17423]
  mrpl43 (130524598): large subunit ribosomal protein L43 [K17424]
  mrpl44 (130535513): large subunit ribosomal protein L44 [K17425; EC 3.1.26.-]
  mrpl46 (130517273): large subunit ribosomal protein L46 [K17427]
  mrpl47 (130528205): large subunit ribosomal protein L47 [K17428]
  mrpl48 (130523264): large subunit ribosomal protein L48 [K17429]
  mrpl49 (130530661): large subunit ribosomal protein L49 [K17430]
  mrpl51 (130533052): large subunit ribosomal protein L51 [K17432]
  mrpl52 (130523339): large subunit ribosomal protein L52 [K17433]
  mrpl54 (130529037): large subunit ribosomal protein L54 [K17435]
  ptcd3 (130531840): pentatricopeptide repeat domain-containing protein 3 (small subunit ribosomal protein S39) [K17659]
